PH01001205G0030 targets (part 2 of 2)
Phyllostachys heterocycla, PlantRegMap

Method: promoter scan with the factor's binding motif, no further support

Genes with the motif in their promoter, continued:
PH01002156G0090, PH01000066G0660, PH01004270G0050, PH01000653G0700, PH01001162G0250, PH01000639G0480, PH01005572G0030, PH01000205G0190, PH01000811G0300, PH01001943G0290, PH01000034G1480, PH01002375G0240, PH01000047G1410, PH01004292G0050, PH01001360G0190, PH01001177G0520, PH01000371G0180, PH01001578G0280, PH01001343G0490, PH01002711G0110, PH01001543G0160, PH01000276G0820, PH01000421G0460, PH01000457G0610, PH01002083G0140,
PH01000441G0550, PH01000548G0090, PH01001605G0150, PH01002904G0190, PH01046747G0010, PH01000823G0440, PH01001237G0070, PH01001786G0160, PH01000040G0270, PH01002041G0040, PH01013008G0010, PH01002245G0060, PH01002609G0030, PH01000860G0470, PH01005012G0050, PH01000974G0440, PH01000240G0370, PH01000570G0010, PH01000812G0140, PH01000005G2580, PH01000082G0760, PH01001516G0170, PH01000083G1370, PH01000862G0210, PH01000070G0720,
PH01003007G0250, PH01001962G0200, PH01001343G0230, PH01000510G0170, PH01000943G0250, PH01001438G0420, PH01004135G0060, PH01000140G0680, PH01000154G0910, PH01001102G0050, PH01001525G0300, PH01000255G0800, PH01003914G0010, PH01003422G0210, PH01000417G0040, PH01001982G0470, PH01000356G0310, PH01001660G0260, PH01000280G0110, PH01001799G0110, PH01015485G0020, PH01001417G0030, PH01002269G0090, PH01000038G0560, PH01002841G0120,
PH01001234G0300, PH01000301G0990, PH01004895G0050, PH01001655G0240, PH01000284G0380, PH01001918G0350, PH01001016G0160, PH01001473G0140, PH01002996G0020, PH01001201G0480, PH01003817G0170, PH01000110G1120, PH01003123G0070, PH01000093G0820, PH01000886G0020, PH01000542G0540, PH01000383G0480, PH01001141G0430, PH01001715G0080, PH01000290G1110, PH01001615G0130, PH01000949G0540, PH01000878G0080, PH01000144G1400, PH01001038G0420,
PH01000117G0420, PH01003429G0150, PH01000197G1100, PH01001463G0180, PH01000062G0230, PH01000213G0590, PH01000055G1140, PH01161537G0010, PH01044665G0010, PH01002139G0140, PH01201886G0010, PH01000996G0330, PH01000748G0700, PH01022811G0010, PH01000628G0660, PH01000328G0650, PH01000666G0220, PH01000532G0300, PH01000820G0220, PH01003890G0130, PH01000158G0440, PH01001745G0260, PH01001208G0400, PH01000489G0400, PH01000081G0220,
PH01000286G0100, PH01000949G0220, PH01001370G0350, PH01004864G0030, PH01000022G0840, PH01000319G0220, PH01000007G2100, PH01001773G0040, PH01077386G0010, PH01000706G0180, PH01000774G0080, PH01162677G0010, PH01004280G0170, PH01159023G0010, PH01000053G0880, PH01000199G1040, PH01000002G2920, PH01000389G0830, PH01000325G0810, PH01000679G0010, PH01000951G0670, PH01004222G0040, PH01000143G0710, PH01000245G1060, PH01000949G0150,
PH01002485G0110, PH01000254G0870, PH01000174G1260, PH01001939G0120, PH01000269G0650, PH01002747G0190, PH01000270G0760, PH01000844G0440, PH01000016G0530, PH01000476G0060, PH01000142G0700, PH01004293G0020, PH01000916G0410, PH01002326G0350, PH01004445G0050, PH01084303G0010, PH01003261G0020, PH01005522G0100, PH01000496G0570, PH01001152G0430, PH01002526G0340, PH01003380G0220, PH01003363G0150, PH01000052G0290, PH01001333G0120,
PH01000599G0790, PH01000094G0930, PH01029165G0010, PH01001563G0290, PH01000554G0460, PH01000310G0870, PH01004915G0020, PH01003158G0120, PH01002273G0270, PH01000530G0830, PH01000070G0660, PH01000323G0330, PH01001836G0160, PH01001681G0050, PH01001842G0180, PH01001473G0380, PH01000397G0550, PH01001174G0220, PH01000674G0550, PH01000049G0910, PH01000017G0030, PH01000674G0650, PH01000006G3600, PH01003021G0130, PH01000439G0650,
PH01001153G0050, PH01004804G0020, PH01000576G0330, PH01000134G0410, PH01001543G0120, PH01002010G0290, PH01000074G1000, PH01000625G0510, PH01000049G1940, PH01001672G0220, PH01000816G0100, PH01002084G0200, PH01000883G0620, PH01000663G0330, PH01002938G0010, PH01001615G0050, PH01159120G0010, PH01000630G0120, PH01001409G0100, PH01000206G1060, PH01150099G0010, PH01000361G0360, PH01004640G0030, PH01000607G0650, PH01005087G0060,
PH01107020G0010, PH01000787G0750, PH01000396G0430, PH01004067G0140, PH01002414G0030, PH01003571G0210, PH01002270G0240, PH01001164G0590, PH01084788G0010, PH01000370G0980, PH01002517G0190, PH01002221G0200, PH01000530G0870, PH01000892G0640, PH01001607G0220, PH01004010G0130, PH01000060G1060, PH01000614G0220, PH01000841G0370, PH01003236G0100, PH01006808G0070, PH01002740G0380, PH01000746G0770, PH01065639G0010, PH01000098G1600,
PH01001318G0390, PH01000104G1410, PH01000008G1140, PH01000332G1220, PH01000718G0320, PH01000133G1420, PH01003475G0120, PH01002925G0110, PH01004761G0040, PH01001239G0490, PH01000866G0040, PH01000637G0300, PH01000360G0820, PH01078407G0010, PH01002699G0120, PH01000566G0780, PH01000561G0130, PH01000226G0130, PH01007114G0040, PH01001584G0340, PH01001653G0200, PH01000060G0730, PH01003596G0040, PH01003531G0140, PH01002993G0180,
PH01003136G0020, PH01002059G0180, PH01000011G0550, PH01000781G0620, PH01000024G1630, PH01001294G0220, PH01000513G0120, PH01003994G0080, PH01000544G0530, PH01000159G0310, PH01001737G0300, PH01000884G0270, PH01005130G0050, PH01000037G2010, PH01000154G0800, PH01000122G1450, PH01002240G0030, PH01000064G2190, PH01195230G0010, PH01003949G0080, PH01002213G0250, PH01001369G0530, PH01002612G0290, PH01001795G0410, PH01000012G0240,
PH01001643G0420, PH01000191G0930, PH01000227G0640, PH01228278G0010, PH01001088G0510, PH01002461G0300, PH01163051G0010, PH01001146G0220, PH01221989G0010, PH01005298G0020, PH01001125G0060, PH01000440G0920, PH01038273G0010, PH01002853G0150, PH01002550G0070, PH01002446G0140, PH01000177G1250, PH01001010G0220, PH01000753G0360, PH01000355G0970, PH01000147G1100, PH01000160G1090, PH01003058G0170, PH01001895G0140, PH01002963G0090,
PH01001294G0510, PH01000017G0080, PH01012226G0010, PH01003638G0120, PH01089941G0010, PH01000887G0040, PH01000169G1060, PH01001876G0270, PH01000087G0220, PH01003240G0050, PH01010110G0010, PH01002747G0220, PH01002431G0090, PH01000299G0050, PH01002204G0210, PH01001496G0260, PH01000437G0820, PH01000081G0810, PH01019336G0010, PH01001622G0130, PH01133596G0010, PH01000460G0610, PH01000604G0230, PH01000538G0850, PH01004245G0140,
PH01000043G0510, PH01000027G0830, PH01000037G1240, PH01001053G0370, PH01002142G0290, PH01000724G0040, PH01002324G0270, PH01001872G0090, PH01002159G0270, PH01000058G1870, PH01000047G1580, PH01005277G0050, PH01000238G0750, PH01000716G0510, PH01000544G0840, PH01215887G0010, PH01001164G0630, PH01000623G0180, PH01082848G0010, PH01000004G3030, PH01000971G0240, PH01000468G0490, PH01005811G0080, PH01002800G0110, PH01002869G0190,
PH01001892G0430, PH01000324G0670, PH01000207G0010, PH01001137G0460, PH01001927G0010, PH01000598G0680, PH01000466G0980, PH01002056G0260, PH01001214G0260, PH01004637G0120, PH01000108G1240, PH01002397G0060, PH01002143G0030, PH01001866G0440, PH01151607G0010, PH01160333G0010, PH01000254G0150, PH01003652G0040, PH01000543G0180, PH01001961G0090, PH01000078G1380, PH01000915G0770, PH01002702G0240, PH01000235G0500, PH01000014G0220,
PH01002545G0230, PH01001727G0300, PH01000371G0710, PH01000531G1010, PH01000000G1430, PH01000463G0810, PH01000134G0820, PH01000611G0520, PH01006330G0060, PH01008517G0020, PH01000581G0840, PH01000386G0260, PH01001213G0370, PH01000265G0860, PH01001269G0430, PH01000073G0850, PH01002033G0310, PH01001412G0400, PH01001377G0330, PH01047850G0010, PH01002168G0040, PH01000040G0490, PH01000211G0240, PH01155911G0010, PH01001232G0320,
PH01000561G0010, PH01000467G0290, PH01001104G0450, PH01002685G0130, PH01000033G2440, PH01002258G0470, PH01001795G0440, PH01000332G0150, PH01003460G0140, PH01000176G1000, PH01000000G5190, PH01000183G0280, PH01000600G0290, PH01000193G0070, PH01000317G0730, PH01000030G1490, PH01000814G0570, PH01002383G0120, PH01001592G0110, PH01000104G0880, PH01000645G0010, PH01175610G0010, PH01000314G0470, PH01002688G0170, PH01000080G0420,
PH01000164G0270, PH01000057G1260, PH01001520G0040, PH01002739G0330, PH01000309G0200, PH01003954G0110, PH01001035G0550, PH01001965G0100, PH01003445G0150, PH01000357G0190, PH01000093G0950, PH01000437G0910, PH01000754G0710, PH01001805G0430, PH01076749G0010, PH01000429G0230, PH01004461G0140, PH01000162G0280, PH01000021G1280, PH01001108G0520, PH01000846G0470, PH01000803G0130, PH01002921G0110, PH01000013G1960, PH01000045G0150,
PH01000605G0690, PH01000002G3590, PH01000084G0750, PH01001689G0190, PH01000114G1290, PH01006423G0020, PH01001232G0160, PH01002726G0060, PH01248306G0010, PH01000147G0600, PH01000436G0400, PH01001671G0190, PH01000010G0460, PH01001206G0610, PH01000143G1300, PH01000390G0700, PH01000020G1490, PH01004609G0080, PH01086596G0010, PH01000111G1510, PH01001982G0390, PH01000941G0320, PH01003205G0030, PH01000052G0710, PH01000933G0250,
PH01000044G0910, PH01000077G1730, PH01001755G0220, PH01001785G0160, PH01001845G0410, PH01000293G0050, PH01005130G0070, PH01000138G0550, PH01000384G0810, PH01000350G1030, PH01000520G0250, PH01000259G0470, PH01001928G0180, PH01158466G0010, PH01035429G0010, PH01001098G0250, PH01000033G0840, PH01000432G0030, PH01001798G0110, PH01000931G0650, PH01001805G0050, PH01003824G0130, PH01001006G0590, PH01000036G0710, PH01001074G0390,
PH01000070G1470, PH01003162G0260, PH01000008G2080, PH01007014G0030, PH01000106G0210, PH01000061G1230, PH01000426G0640, PH01000058G1620, PH01008379G0010, PH01000456G0120, PH01000081G1240, PH01000147G1210, PH01000801G0460, PH01000523G0590, PH01000171G0470, PH01002444G0270, PH01001426G0070, PH01003742G0020, PH01002242G0120, PH01000432G0740, PH01000009G2140, PH01000068G0720, PH01000788G0590, PH01001000G0160, PH01000165G0390,
PH01002268G0030, PH01000636G0110, PH01000637G0080, PH01000444G0710, PH01000085G0310, PH01000032G1870, PH01000439G0680, PH01002492G0030, PH01211239G0010, PH01000748G0320, PH01002850G0030, PH01000028G0900, PH01000536G0430, PH01001608G0440, PH01000403G0910, PH01002707G0030, PH01005436G0030, PH01003332G0210, PH01000509G0650, PH01000174G0150, PH01003394G0070, PH01000093G0680, PH01000001G0800, PH01000696G0600, PH01004107G0090,
PH01000578G0460, PH01000162G0340, PH01001128G0510, PH01001013G0090, PH01002632G0250, PH01003490G0030, PH01002698G0140, PH01003059G0230, PH01002727G0070, PH01000025G1090, PH01001224G0600, PH01003530G0160, PH01002711G0300, PH01000091G0950, PH01001200G0450, PH01000341G0150, PH01003880G0160, PH01003894G0070, PH01001525G0180, PH01000112G0960, PH01000123G0830, PH01002030G0040, PH01004010G0070, PH01001299G0200, PH01001796G0310,
PH01000239G1090, PH01001913G0150, PH01095084G0010, PH01000363G0220, PH01007795G0050, PH01001954G0120, PH01000759G0160, PH01000058G0780, PH01000299G0430, PH01001637G0210, PH01000511G0750, PH01000044G1380, PH01001441G0480, PH01001218G0130, PH01000068G0170, PH01012908G0010, PH01006176G0040, PH01000636G0290, PH01000140G1120, PH01000679G0210, PH01161534G0010, PH01001713G0140, PH01000548G0300, PH01000569G0580, PH01002434G0030,
PH01000542G0140, PH01004972G0050, PH01002246G0310, PH01005374G0050, PH01273287G0010, PH01000765G0580, PH01078855G0010, PH01001440G0150, PH01000046G0140, PH01003820G0150, PH01000064G0570, PH01000188G0400, PH01002851G0080, PH01000966G0060, PH01000145G0580, PH01001305G0030, PH01000145G0830, PH01002064G0150, PH01004889G0040, PH01000262G0320, PH01001235G0180, PH01004976G0090, PH01002122G0040, PH01002302G0070, PH01002080G0420,
PH01000089G1170, PH01000607G0640, PH01000299G0600, PH01000250G0640, PH01000223G0920, PH01001169G0340, PH01000186G0040, PH01001988G0100, PH01001034G0040, PH01001998G0220, PH01000183G1100, PH01001298G0150, PH01000010G1070, PH01000616G0260, PH01002723G0020, PH01000781G0490, PH01001519G0510, PH01001818G0260, PH01002092G0410, PH01001109G0010, PH01000258G0170, PH01000856G0080, PH01000167G0770, PH01000091G1160, PH01000412G0150,
PH01001100G0140, PH01000583G0620, PH01004280G0050, PH01001446G0440, PH01000748G0450, PH01001162G0350, PH01000598G0540, PH01001018G0110, PH01002998G0230, PH01002121G0090, PH01003980G0100, PH01000530G0690, PH01000045G1190, PH01002393G0120, PH01001912G0320, PH01000014G0130, PH01000941G0590, PH01002217G0260, PH01000822G0110, PH01000669G0160, PH01006027G0040, PH01003154G0100, PH01000316G0140, PH01000154G1520, PH01000190G1360,
PH01000356G0040, PH01002298G0160, PH01000074G1200, PH01000271G0920, PH01000363G0090, PH01000089G0810, PH01001154G0260, PH01139026G0010, PH01000796G0220, PH01001971G0300, PH01088680G0010, PH01002855G0130, PH01000753G0680, PH01000304G0290, PH01001461G0400, PH01001214G0380, PH01000397G0070, PH01000286G0880, PH01154970G0010, PH01003187G0140, PH01003949G0150, PH01001056G0530, PH01000032G0820, PH01000622G0600, PH01000469G0440,
PH01000120G0010, PH01001416G0400, PH01000425G0420, PH01000386G0800, PH01000855G0230, PH01001902G0290, PH01002397G0070, PH01000761G0400, PH01000164G0160, PH01000225G0190, PH01000059G2000, PH01000252G0260, PH01003849G0100, PH01000118G0230, PH01052673G0010, PH01000781G0600, PH01007780G0020, PH01003964G0010, PH01150981G0010, PH01002398G0290, PH01000146G0460, PH01000548G0610, PH01002388G0360, PH01003609G0110, PH01001751G0210,
PH01000377G0380, PH01000891G0430, PH01000630G0420, PH01003923G0120, PH01002703G0160, PH01000540G0240, PH01001398G0270, PH01002197G0120, PH01004389G0090, PH01004659G0040, PH01001655G0060, PH01004659G0050, PH01000779G0540, PH01000268G0540, PH01000846G0640, PH01003310G0120, PH01002684G0020, PH01003693G0040, PH01001263G0440, PH01155900G0010, PH01000850G0330, PH01000784G0520, PH01000234G0950, PH01000297G0040, PH01000424G0360,
PH01001504G0150, PH01000014G0030, PH01000284G0220, PH01000010G0110, PH01169841G0010, PH01000284G0360, PH01000233G0920, PH01000642G0070, PH01000431G0600, PH01252287G0010, PH01000944G0660, PH01000664G0320, PH01001547G0180, PH01000409G0670, PH01004822G0050, PH01000663G0370, PH01152362G0010, PH01001326G0560, PH01000138G1440, PH01001620G0250, PH01000674G0080, PH01002216G0030, PH01000246G0580, PH01087379G0010, PH01003670G0120,
PH01002240G0150, PH01000025G2020, PH01000622G0370, PH01000236G0490, PH01001608G0180, PH01001737G0070, PH01001431G0380, PH01000044G1710, PH01000771G0460, PH01000356G0990, PH01002437G0340, PH01003147G0100, PH01003510G0200, PH01000309G0180, PH01001235G0120, PH01000939G0370, PH01002980G0130, PH01003018G0200, PH01007181G0050, PH01003763G0110, PH01000248G0080, PH01004517G0010, PH01000376G0330, PH01190367G0010, PH01000395G0460,
PH01000300G1100, PH01000028G1170, PH01000108G0510, PH01003452G0180, PH01000000G7050, PH01001506G0150, PH01000011G2080, PH01000004G1840, PH01000055G2040, PH01001202G0260, PH01000000G0500, PH01000164G0500, PH01002763G0010, PH01001947G0400, PH01157788G0010, PH01000811G0740, PH01000900G0580, PH01000077G0200, PH01002097G0110, PH01000109G0570, PH01003240G0100, PH01000033G0270, PH01007972G0020, PH01000771G0560, PH01003943G0060,
PH01004397G0080, PH01000000G6460, PH01001246G0640, PH01000005G1530, PH01001868G0110, PH01002820G0150, PH01000457G0200, PH01001737G0120, PH01000020G0530, PH01003535G0170, PH01000348G0200, PH01006766G0010, PH01000767G0300, PH01000664G0270, PH01000935G0760, PH01003529G0220, PH01000107G1720, PH01000286G0030, PH01000144G1430, PH01000612G0270, PH01001037G0390, PH01003879G0070, PH01012102G0010, PH01002157G0150, PH01195697G0010,
PH01000083G1700, PH01011042G0020, PH01000121G0220, PH01167425G0010, PH01009819G0010, PH01000215G0710, PH01001370G0090, PH01002809G0280, PH01000196G0600, PH01000885G0190, PH01001916G0070, PH01000063G1970, PH01001488G0340, PH01262588G0010, PH01001075G0390, PH01003970G0090, PH01000225G0700, PH01000703G0630, PH01002891G0050, PH01000864G0660, PH01001737G0050, PH01000087G1560, PH01001891G0370, PH01000078G1270, PH01000290G1080,
PH01001239G0380, PH01004397G0010, PH01002545G0030, PH01009589G0010, PH01002959G0130, PH01004823G0140, PH01000103G0040, PH01000359G0810, PH01003482G0100, PH01000048G0790, PH01004270G0040, PH01000049G2290, PH01000421G0900, PH01004152G0030, PH01002424G0100, PH01003805G0010, PH01000415G0090, PH01003664G0110, PH01006040G0030, PH01000417G1050, PH01000001G2590, PH01002064G0040, PH01000737G0540, PH01000020G1440, PH01000067G0320,
PH01000329G1010, PH01006774G0060, PH01002954G0020, PH01001521G0430, PH01004489G0050, PH01000707G0390, PH01002115G0150, PH01000284G0800, PH01001686G0510, PH01000260G1030, PH01000496G0690, PH01001112G0650, PH01000209G0380, PH01000303G0350, PH01002121G0280, PH01000244G0290, PH01000019G0470, PH01000244G0450, PH01000130G0620, PH01001798G0090, PH01000423G0430, PH01003454G0110, PH01000648G0080, PH01004326G0090, PH01000241G0450,
PH01000087G1310, PH01154100G0010, PH01001445G0350, PH01001699G0440, PH01000868G0500, PH01003006G0150, PH01000286G0050, PH01000893G0390, PH01003084G0110, PH01000775G0830, PH01021243G0010, PH01182528G0010, PH01000226G0700, PH01000461G0780, PH01008767G0010, PH01004348G0070, PH01001642G0260, PH01002187G0150, PH01000663G0570, PH01000302G0200, PH01000138G0070, PH01000603G0830, PH01005112G0010, PH01002883G0050, PH01000038G1000,
PH01000121G1170, PH01000259G0350, PH01000141G0450, PH01269467G0010, PH01001580G0280, PH01002374G0280, PH01000080G1300, PH01000033G0800, PH01000836G0720, PH01000917G0270, PH01000242G0550, PH01000115G1340, PH01000556G0040, PH01000259G0020, PH01278104G0010, PH01001113G0010, PH01002442G0260, PH01000464G0350, PH01000656G0090, PH01000620G0350, PH01002400G0020, PH01000995G0220, PH01000001G0700, PH01000747G0440, PH01000439G0060,
PH01000002G3470, PH01167993G0010, PH01003460G0070, PH01000860G0480, PH01000490G0420, PH01001279G0250, PH01000416G0980, PH01000474G0540, PH01000247G0900, PH01002060G0020, PH01017256G0010, PH01001980G0240, PH01000534G0530, PH01000519G0080, PH01000473G0370, PH01000620G0190, PH01000188G0390, PH01001120G0450, PH01005544G0060, PH01000028G1230, PH01000003G2480, PH01001688G0440, PH01004275G0110, PH01001828G0100, PH01001342G0490,
PH01000788G0270, PH01000756G0450, PH01000316G0160, PH01000232G0120, PH01161657G0010, PH01000053G1530, PH01004659G0090, PH01000725G0500, PH01003334G0030, PH01001259G0450, PH01000407G0170, PH01000438G0400, PH01000205G0490, PH01001042G0390, PH01161603G0010, PH01001532G0380, PH01003517G0020, PH01000300G0510, PH01221966G0010, PH01003290G0230, PH01000006G2400, PH01001221G0140, PH01005129G0100, PH01003422G0200, PH01000317G0650,
PH01003645G0140, PH01001829G0290, PH01000791G0180, PH01001006G0470, PH01001082G0250, PH01000021G0300, PH01000490G0890, PH01000078G1590, PH01000352G0150, PH01000680G0620, PH01005177G0110, PH01004034G0130, PH01000356G0520, PH01000317G0080, PH01003418G0100, PH01001385G0420, PH01000026G1260, PH01000306G0760, PH01001391G0440, PH01031446G0010, PH01000122G1350, PH01000210G0760, PH01001814G0070, PH01000537G0710, PH01000034G1030,
PH01229360G0010, PH01005657G0040, PH01002353G0070, PH01002473G0050, PH01000003G1900, PH01000765G0010, PH01027760G0010, PH01007320G0040, PH01000755G0170, PH01001186G0310, PH01001983G0100, PH01001647G0020, PH01000642G0140, PH01001035G0360, PH01001038G0490, PH01000127G0790, PH01001131G0150, PH01000290G0580, PH01000395G0740, PH01001556G0100, PH01000114G0040, PH01001339G0510, PH01003073G0070, PH01003064G0210, PH01000648G0220,
PH01000305G0300, PH01001159G0360, PH01180647G0010, PH01000801G0630, PH01000439G0840, PH01001673G0110, PH01000493G0150, PH01000232G0150, PH01000041G1140, PH01002082G0100, PH01000819G0010, PH01005029G0040, PH01001535G0080, PH01001638G0130, PH01000174G1170, PH01000006G3240, PH01003216G0090, PH01000216G0690, PH01186410G0010, PH01004323G0010, PH01000009G0150, PH01000068G0090, PH01003953G0090, PH01003163G0210, PH01000832G0260,
PH01000328G0460, PH01000057G0450, PH01001470G0110, PH01000057G1570, PH01000136G1460, PH01001208G0150, PH01000294G0480, PH01000472G0410, PH01003948G0070, PH01000142G0200, PH01003568G0010, PH01007341G0010, PH01004335G0060, PH01002396G0040, PH01002675G0140, PH01004193G0100, PH01000258G1040, PH01000019G2160, PH01002343G0100, PH01006208G0040, PH01000627G0650, PH01000810G0780, PH01001007G0480, PH01000708G0230, PH01001344G0010,
PH01000418G0340, PH01001327G0480, PH01003422G0020, PH01000253G0550, PH01001153G0300, PH01000037G1560, PH01000083G1500, PH01002492G0180, PH01000531G0070, PH01001796G0260, PH01000009G1330, PH01000935G0680, PH01005292G0070, PH01000236G0850, PH01001573G0480, PH01001135G0160, PH01002627G0250, PH01001634G0310, PH01000951G0320, PH01011854G0010, PH01002524G0200, PH01001587G0250, PH01011138G0010, PH01000758G0450, PH01046013G0010,
PH01001114G0100, PH01000013G1080, PH01001166G0090, PH01000377G0950, PH01004130G0180, PH01000067G0380, PH01154288G0010, PH01000844G0300, PH01001124G0470, PH01005459G0100, PH01000652G0510, PH01000732G0580, PH01002654G0090, PH01000581G0860, PH01001743G0130, PH01002703G0100, PH01000553G0300, PH01000728G0150, PH01000215G0590, PH01000487G0320, PH01001016G0490, PH01250825G0010, PH01001037G0370, PH01000104G0700, PH01004002G0020,
PH01001197G0030, PH01001169G0110, PH01001083G0430, PH01000376G0170, PH01000096G0240, PH01002425G0240, PH01000622G0720, PH01008016G0010, PH01005053G0070, PH01000555G0490, PH01004270G0150, PH01000490G1060, PH01001081G0360, PH01000356G1260, PH01000075G1700, PH01001066G0400, PH01000695G0480, PH01000328G0570, PH01087563G0010, PH01000107G1210, PH01002036G0090, PH01001291G0360, PH01000407G0230, PH01000461G0040, PH01000400G0580,
PH01000019G1310, PH01004025G0090, PH01000615G0250, PH01000784G0510, PH01001463G0100, PH01000050G0910, PH01000157G1340, PH01000598G0150, PH01000283G0440, PH01000565G0150, PH01001407G0470, PH01000432G0390, PH01000178G0170, PH01002259G0120, PH01002448G0200, PH01006031G0060, PH01000000G0710, PH01002783G0220, PH01000784G0570, PH01000778G0480, PH01000112G0430, PH01000957G0400, PH01000539G0450, PH01047573G0010, PH01001603G0100,
PH01001821G0090, PH01000227G0340, PH01000095G0830, PH01004246G0080, PH01000299G0450, PH01000597G0630, PH01001287G0090, PH01001300G0390, PH01001565G0340, PH01004203G0130, PH01000190G1130, PH01000061G0950, PH01002482G0180, PH01000000G1660, PH01004048G0080, PH01003142G0200, PH01000063G1950, PH01001763G0380, PH01000401G0860, PH01004012G0060, PH01000104G0210, PH01028363G0010, PH01000548G0080, PH01001571G0040, PH01000110G1240,
PH01000356G0210, PH01007067G0010, PH01000064G1590, PH01000111G1390, PH01007234G0010, PH01001353G0250, PH01003704G0200, PH01000369G0580, PH01175959G0010, PH01002192G0250, PH01001672G0340, PH01001109G0630, PH01000467G0080, PH01001744G0150, PH01000800G0350, PH01002380G0030, PH01000994G0360, PH01000159G0670, PH01000946G0220, PH01000558G0410, PH01001478G0020, PH01002663G0280, PH01000303G1150, PH01000743G0090, PH01000144G1350,
PH01001947G0390, PH01002011G0380, PH01000235G0100, PH01003023G0230, PH01157297G0010, PH01002416G0140, PH01001163G0190, PH01262640G0010, PH01003205G0140, PH01000008G1030, PH01000682G0540, PH01001625G0290, PH01000391G0510, PH01098998G0010, PH01001095G0400, PH01000364G1120, PH01001907G0090, PH01001027G0050, PH01000233G1040, PH01002532G0230, PH01003580G0100, PH01001103G0240, PH01004553G0080, PH01084482G0010, PH01001912G0330,
PH01003202G0120, PH01005177G0120, PH01000060G0760, PH01000262G0810, PH01001725G0370, PH01000810G0380, PH01000015G1970, PH01052843G0010, PH01148787G0010, PH01000351G1060, PH01001206G0640, PH01001866G0480, PH01000207G0720, PH01001453G0310, PH01002571G0130, PH01004727G0150, PH01004432G0030, PH01000263G0900, PH01002352G0080, PH01003853G0030, PH01001208G0480, PH01000244G0650, PH01000030G1780, PH01000569G0160, PH01000844G0650,
PH01000011G2710, PH01001123G0170, PH01001215G0410, PH01000197G1150, PH01000295G0240, PH01002603G0180, PH01000246G0240, PH01000284G0460, PH01001239G0290, PH01000620G0210, PH01000171G0040, PH01006511G0040, PH01156540G0010, PH01000350G0410, PH01001544G0200, PH01000298G0820, PH01000341G0890, PH01000243G0550, PH01004013G0070, PH01000198G0380, PH01000003G0410, PH01001032G0100, PH01000789G0720, PH01000576G0210, PH01000008G2700,
PH01003436G0100, PH01000145G1200, PH01246511G0010, PH01093156G0010, PH01000679G0100, PH01089721G0010, PH01000121G0380, PH01001684G0420, PH01108001G0010, PH01000153G0790, PH01002298G0150, PH01257556G0010, PH01000362G0360, PH01002166G0130, PH01002410G0070, PH01003584G0150, PH01000121G0390, PH01003796G0130, PH01000877G0310, PH01000779G0290, PH01000009G1900, PH01003273G0180, PH01005724G0020, PH01001496G0470, PH01003704G0250,
PH01156283G0010, PH01003892G0010, PH01003525G0130, PH01160804G0010, PH01003704G0210, PH01000185G0540, PH01002779G0040, PH01000804G0400, PH01003507G0140, PH01002710G0280, PH01003283G0240, PH01000085G0430, PH01000321G0310, PH01000552G0650, PH01000106G1510, PH01000145G0880, PH01000407G0140, PH01000672G0020, PH01000051G1860, PH01000868G0480, PH01001599G0330, PH01000913G0280, PH01000790G0070, PH01000328G0720, PH01004538G0120,
PH01001675G0090, PH01001296G0500, PH01000531G0900, PH01000357G0710, PH01001705G0350, PH01001890G0340, PH01003328G0010, PH01006110G0040, PH01000156G0590, PH01002498G0040, PH01008325G0020, PH01000032G0530, PH01001326G0480, PH01000133G0010, PH01002021G0200, PH01002517G0200, PH01000004G0240, PH01001806G0050, PH01000000G1880, PH01000796G0390, PH01000505G0680, PH01000152G1130, PH01000079G0350, PH01001639G0340, PH01001075G0130,
PH01000003G1590, PH01005189G0020, PH01002795G0230, PH01002336G0270, PH01002017G0200, PH01000014G1340, PH01005352G0110, PH01004032G0030, PH01000072G1500, PH01000557G0530, PH01000942G0280, PH01000529G0560, PH01000287G0920, PH01001570G0270, PH01000063G0180, PH01001058G0510, PH01000182G0560, PH01000058G2000, PH01001513G0020, PH01092931G0010, PH01000341G0880, PH01000379G0800, PH01000724G0520, PH01003810G0080, PH01001573G0110,
PH01252161G0010, PH01001939G0180, PH01002031G0230, PH01000617G0920, PH01264417G0010, PH01035718G0010, PH01002212G0160, PH01002999G0080, PH01210328G0010, PH01000670G0190, PH01001038G0480, PH01000005G1830, PH01000250G0010, PH01000364G0490, PH01000506G0240, PH01002181G0070, PH01001759G0150, PH01001837G0370, PH01000486G0650, PH01001359G0030, PH01003432G0190, PH01000498G0530, PH01002229G0040, PH01002034G0150, PH01004128G0010,
PH01000078G0550, PH01003258G0080, PH01000010G0740, PH01001191G0550, PH01000727G0010, PH01000127G0420, PH01000054G2220, PH01003207G0090, PH01000729G0100, PH01000941G0110, PH01001484G0280, PH01002422G0240, PH01001604G0080, PH01003185G0010, PH01000055G1560, PH01001975G0240, PH01005562G0100, PH01001262G0080, PH01000320G0980, PH01000083G0260, PH01000086G1040, PH01000708G0150, PH01001307G0310, PH01000384G0030, PH01000238G0110,
PH01000114G0300, PH01001686G0150, PH01000777G0280, PH01000040G0880, PH01003482G0160, PH01003045G0020, PH01000041G0200, PH01000040G1760, PH01273048G0010, PH01000004G0650, PH01001317G0090, PH01168752G0010, PH01033497G0010, PH01000216G0810, PH01001996G0080, PH01004020G0070, PH01001212G0240, PH01001696G0040, PH01001372G0290, PH01001333G0220, PH01001760G0220, PH01143550G0010, PH01001608G0220, PH01000266G1030, PH01002620G0300,
PH01000746G0310, PH01000284G1080, PH01000231G0750, PH01000150G0990, PH01000936G0260, PH01000751G0100, PH01000955G0430, PH01000369G0220, PH01000364G0380, PH01000430G0350, PH01000005G1580, PH01001169G0070, PH01001215G0380, PH01000025G2240, PH01001870G0200, PH01174751G0010, PH01000521G0120, PH01268895G0010, PH01000203G0610, PH01001229G0460, PH01002279G0050, PH01001110G0400, PH01000083G1190, PH01000000G5430, PH01000248G0210,
PH01000427G0760, PH01002584G0240, PH01000391G0160, PH01000878G0400, PH01001017G0380, PH01000404G0140, PH01004442G0080, PH01000717G0460, PH01000043G0280, PH01000223G0540, PH01003401G0160, PH01002155G0190, PH01000730G0170, PH01002908G0200, PH01000276G1300, PH01003670G0030, PH01002330G0330, PH01002137G0030, PH01000056G0160, PH01004006G0090, PH01004078G0110, PH01034863G0010, PH01000053G1080, PH01001682G0080, PH01002940G0220,
PH01003676G0030, PH01005227G0050, PH01000393G0840, PH01081832G0010, PH01000019G1710, PH01148782G0010, PH01003145G0030, PH01000409G0530, PH01000191G1290, PH01005591G0040, PH01002864G0040, PH01000155G0770, PH01072491G0010, PH01000524G0850, PH01002278G0350, PH01000524G0570, PH01002205G0140, PH01001917G0310, PH01003429G0030, PH01000875G0300, PH01002143G0220, PH01000141G0870, PH01001528G0240, PH01001569G0310, PH01000306G1290,
PH01001959G0010, PH01003349G0010, PH01001195G0300, PH01000364G0500, PH01003629G0020, PH01000716G0430, PH01186739G0010, PH01000362G0690, PH01000104G1110, PH01001688G0180, PH01000026G1860, PH01000226G1000, PH01003129G0180, PH01000356G0610, PH01001559G0380, PH01000779G0210, PH01000515G0330, PH01000757G0430, PH01000570G0260, PH01002281G0150, PH01000050G1790, PH01000165G0160, PH01001797G0450, PH01001770G0010, PH01000478G0610,
PH01004525G0030, PH01000589G0920, PH01000972G0290, PH01000710G0110, PH01003734G0130, PH01002295G0060, PH01000423G0270, PH01000857G0500, PH01001239G0580, PH01003454G0070, PH01000113G0020, PH01145882G0010, PH01000031G0300, PH01000113G1200, PH01000316G0340, PH01000252G0970, PH01000482G0850, PH01002000G0220, PH01001858G0100, PH01001948G0190, PH01000209G0210, PH01000113G1310, PH01000156G0830, PH01001000G0430, PH01002425G0170,
PH01142227G0010, PH01000737G0320, PH01002082G0040, PH01073698G0010, PH01001793G0050, PH01000008G2240, PH01104322G0010, PH01001243G0110, PH01000122G1280, PH01005812G0040, PH01003523G0260, PH01247442G0010, PH01032364G0010, PH01001065G0270, PH01000407G0070, PH01000002G2510, PH01000707G0410, PH01000021G0780, PH01004481G0100, PH01000026G0580, PH01000140G0490, PH01000573G0670, PH01000361G0580, PH01001775G0220, PH01000663G0100,
PH01001452G0160, PH01000046G0980, PH01001912G0140, PH01000338G0490, PH01001492G0110, PH01000343G0850, PH01005484G0020, PH01002476G0330, PH01000774G0650, PH01000300G0250, PH01001420G0080, PH01257543G0010, PH01000018G1890, PH01000024G1190, PH01004732G0010, PH01000944G0490, PH01000616G0280, PH01001650G0340, PH01000094G1490, PH01000968G0050, PH01001184G0580, PH01001024G0220, PH01000742G0600, PH01000264G0110, PH01000329G0030,
PH01001026G0720, PH01000062G0590, PH01037242G0010, PH01000378G0160, PH01000783G0660, PH01000227G0430, PH01000940G0040, PH01269609G0010, PH01000578G0050, PH01004770G0010, PH01000430G0600, PH01001466G0120, PH01002169G0300, PH01002721G0050, PH01003683G0160, PH01002639G0140, PH01000567G0450, PH01000177G0450, PH01000138G1190, PH01000670G0130, PH01002755G0190, PH01001297G0530, PH01000297G0030, PH01000098G0370, PH01000037G0690,
PH01005398G0010, PH01004602G0080, PH01006302G0080, PH01004194G0060, PH01000722G0520
